# Nitrotoluene degradation - Corynebacterium ulcerans 809
KEGG pathway cuc00633
Organism: Corynebacterium ulcerans 809 (Prokaryotes > Bacteria > Actinomycetota > Corynebacterium)
Genes are placed on KEGG's reference pathway by orthology. The organism may not use every step.
Class: Metabolism > Xenobiotics biodegradation and metabolism

Reactions:
* Trinitrotoluene => 4-Hydroxylamino-2,6-dinitrotoluene. Trinitrotoluene + 2 NADPH + 2 H+ <=> 4-Hydroxylamino-2,6-dinitrotoluene + 2 NADP+ + H2O (R08014, EC 1.-.-.-). Catalysed by N-ethylmaleimide reductase: CULC809_00356.
* Trinitrotoluene => 4-Hydroxylamino-2,6-dinitrotoluene. Trinitrotoluene + 2 NADH + 2 H+ <=> 4-Hydroxylamino-2,6-dinitrotoluene + 2 NAD+ + H2O (R08017, EC 1.-.-.-). Catalysed by N-ethylmaleimide reductase: CULC809_00356.
* Trinitrotoluene => 2-Hydroxylamino-4,6-dinitrotoluene. Trinitrotoluene + 2 NADH + 2 H+ <=> 2-Hydroxylamino-4,6-dinitrotoluene + 2 NAD+ + H2O (R08042, EC 1.-.-.-). Catalysed by N-ethylmaleimide reductase: CULC809_00356.
